AMP biosynthesis via salvage pathway in Edhazardia aedis USNM 41457

Class: Purine metabolism. Proteins placed by automatic annotation (unreviewed entries).

Sub-pathway: AMP from adenosine
Step 1 of 1: adenosine kinase (EC 2.7.1.20). Genes: EDEG_02453 (J8ZU19)
  adenosine + ATP = AMP + ADP + H(+) [RHEA:20824]
